MapMan bin: Nutrient uptake > metal homeostasis > iron > regulation > iron homeostasis regulator (POPEYE)
Species: Avicennia marina
Database: MapMan bin assignment (PLAZA 5.0)
Identifier: 25.4.2.1.4
Parent bin: Nutrient uptake > metal homeostasis > iron > regulation

Genes assigned to this bin (4):
MSTRG.23944 MSTRG.27673 MSTRG.3233 MSTRG.4419
